One subsystem of KBase model GCF_000024465.1, a genome-scale metabolic model of Puniceispirillum marinum (SeqCode): 10 reactions and 12 genes.
The model file names no subsystems; reactions are grouped by the subsystem or pathway that their identifiers have in BiGG, VMH, KEGG or MetaCyc, so a group may be only a fragment of its pathway.

reaction | equation | compartment | EC | gene rule | PMID
(2S,3S)-3-hydroxy-2-methylbutanoyl-CoA:NAD+ oxidoreductase | NAD + 2-methyl-3-hydroxy-butyryl-CoA ⇌ NADH + H+ + 2-Methylacetoacetyl-CoA | cytosol | 1.1.1.178, 1.1.1.35 | SAR116_RS06010 and SAR116_RS02870 | -
acetyl-CoA:propanoyl-CoA 2-C-acetyltransferase | Acetyl-CoA + Propionyl-CoA ⇌ CoA + 2-Methylacetoacetyl-CoA | cytosol | 2.3.1.16, 2.3.1.9 | SAR116_RS00305 | -
L-Isoleucine:2-oxoglutarate aminotransferase | 2-Oxoglutarate + L-Isoleucine ⇌ L-Glutamate + 3MOP | cytosol | 2.6.1.42 | SAR116_RS11305 and SAR116_RS04880 | -
L-Valine:2-oxoglutarate aminotransferase | 2-Oxoglutarate + L-Valine ⇌ L-Glutamate + 3-Methyl-2-oxobutanoate | cytosol | 2.6.1.42, 2.6.1.6 | SAR116_RS11305 and SAR116_RS04880 | -
L-Leucine:2-oxoglutarate aminotransferase | 2-Oxoglutarate + L-Leucine ⇌ L-Glutamate + 4MOP | cytosol | 2.6.1.42, 2.6.1.6, 2.6.1.67 | SAR116_RS11305 and SAR116_RS04880 | -
(S)-3-Hydroxyisobutyryl-CoA hydro-lyase | H2O + Methacrylyl-CoA ⇌ (S)-3-Hydroxyisobutyryl-CoA | cytosol | 4.2.1.17 | SAR116_RS04675 and SAR116_RS02705 | -
(2S,3S)-3-Hydroxy-2-methylbutanoyl-CoA hydro-liase | 2-methyl-3-hydroxy-butyryl-CoA ⇌ H2O + Tiglyl-CoA | cytosol | 4.2.1.17 | (SAR116_RS04675 and SAR116_RS02705) or SAR116_RS06010 | -
Methylmalonyl-CoA epimerase | L-methylmalonyl-CoA ⇌ D-methylmalonyl-CoA | cytosol | 5.1.99.1 | SAR116_RS00795 | -
L-Alanine:3-oxopropanoate aminotransferase | L-Alanine + 3-Oxo-2-methylpropanoate ⇌ Pyruvate + L-3-Amino-isobutyrate | cytosol | 2.6.1.18 | SAR116_RS09095 and SAR116_RS10455 and SAR116_RS10385 | -
(R)-Methylmalonyl-CoA CoA-carbonylmutase | L-methylmalonyl-CoA ⇌ Succinyl-CoA | cytosol | 5.4.99.2 | SAR116_RS07230 | -

Subsystem: Valine, leucine and isoleucine degradation